Organism: Avicennia marina
Source: MapMan bin assignment (PLAZA 5.0)

Genes assigned to this bin (2):
- MSTRG.13003
- MSTRG.6964

MapMan bin: Protein modification > phosphorylation > protein serine/threonine phosphatase superfamily > PPP Fe-Zn-dependent phosphatase families > PP4-class phosphatase complex > catalytic component PP4c
Identifier: 18.4.25.1.3.1
Parent bin: Protein modification > phosphorylation > protein serine/threonine phosphatase superfamily > PPP Fe-Zn-dependent phosphatase families > PP4-class phosphatase complex
